Organism: Zea mays NC358
Source: MaizeGDB_E2P2_NC358 E2P2 pathway table (computationally predicted pathway/genome database)

Reaction steps:
1. glycerone phosphate + NAD(P)H + H+ => sn-glycerol 3-phosphate + NAD(P)+ (EC 1.1.1.94)
   no enzyme is linked to this step in the database
2. an acyl-[acyl-carrier protein] + sn-glycerol 3-phosphate => a 2-lysophosphatidate + a soluble [acyl-carrier protein] (EC 2.3.1.15)
   enzyme: glycerol-3-phosphate 1-O-acyltransferase, encoded by Zm00037ab005440, Zm00037ab024910, Zm00037ab048300, Zm00037ab056650, Zm00037ab063630, Zm00037ab115890, Zm00037ab127890, Zm00037ab137450, Zm00037ab148260, Zm00037ab160040, Zm00037ab174180, Zm00037ab227150, Zm00037ab294090, Zm00037ab327630, Zm00037ab351760, Zm00037ab355550, Zm00037ab363080, Zm00037ab399890
3. a 2-lysophosphatidate + an acyl-[acyl-carrier protein] => a phosphatidate + a soluble [acyl-carrier protein] (EC 2.3.1.51)
   enzyme: 1-acylglycerol-3-phosphate O-acyltransferase, encoded by Zm00037ab102970, Zm00037ab115210, Zm00037ab152220, Zm00037ab166960, Zm00037ab223090, Zm00037ab296400
4. CTP + a phosphatidate + H+ => a CDP-diacylglycerol + diphosphate (EC 2.7.7.41)
   enzyme: phosphatidate cytidylyltransferase, encoded by Zm00037ab046360, Zm00037ab097920, Zm00037ab153460, Zm00037ab191820, Zm00037ab203790, Zm00037ab210900, Zm00037ab233480, Zm00037ab374520
5. a CDP-diacylglycerol + sn-glycerol 3-phosphate => CMP + a phosphatidylglycerophosphate + H+ (EC 2.7.8.5)
   enzyme: CDP-diacylglycerol--glycerol-3-phosphate 1-phosphatidyltransferase, encoded by Zm00037ab151810
6. a phosphatidylglycerophosphate + H2O => a phosphatidylglycerol + phosphate (EC 3.1.3.27)
   enzyme: phosphatidylglycerophosphatase, encoded by Zm00037ab151600

Genes (34): Zm00037ab005440, Zm00037ab024910, Zm00037ab048300, Zm00037ab056650, Zm00037ab063630, Zm00037ab115890, Zm00037ab127890, Zm00037ab137450, Zm00037ab148260, Zm00037ab160040, Zm00037ab174180, Zm00037ab227150, Zm00037ab294090, Zm00037ab327630, Zm00037ab351760, Zm00037ab355550, Zm00037ab363080, Zm00037ab399890, Zm00037ab102970, Zm00037ab115210, Zm00037ab152220, Zm00037ab166960, Zm00037ab223090, Zm00037ab296400, Zm00037ab046360, Zm00037ab097920, Zm00037ab153460, Zm00037ab191820, Zm00037ab203790, Zm00037ab210900, Zm00037ab233480, Zm00037ab374520, Zm00037ab151810, Zm00037ab151600

This is the pathway phosphatidylglycerol biosynthesis I (plastidic)

Identifier: PWY4FS-7
Pathway class: Phosphatidylglycerol Biosynthesis
Sub-pathways: CDP-diacylglycerol biosynthesis II
Evidence in the reference record: computational

Summary (from the reference record of this pathway):
This pathway occurs in the plastid. Plastid envelop and thylakoid membranes are predominated by glycolipids. Phosphatidylglycerol is the the only phospholipid found in chloroplast thylakoids, and is critical for the structural and functional integrity of the thylakoid membranes. In this pathway, phosphatidylglycerol is assembled de novo from the newly synthesized fatty acids (acyl-ACPs) within the plastid. It is also referred as the prokaryotic pathway. In Arabidopsis, this pathway accounts for about 85% of phosphatidylglycerol in the plastid.
